Urea degradation in Paracoccus liaowanqingii

Class: Nitrogen metabolism. Proteins placed by automatic annotation (unreviewed entries).

Sub-pathway: CO(2) and NH(3) from urea (urease route)
Step 1 of 1: urease (EC 3.5.1.5). Genes: ureA (E4L95_11860, A0A4Z1BK63), ureB (E4L95_11865, A0A4Z1BZA0), ureC (E4L95_11870, A0A4Z1CFX5)
  urea + 2 H2O + H(+) = hydrogencarbonate + 2 NH4(+) [RHEA:20557]
